Protein homeostasis > ubiquitin-proteasome system > ubiquitin-fold protein conjugation > SUMO conjugation (sumoylation)
Ananas comosus, MapMan bin assignment (PLAZA 5.0)

Identifier: 19.2.2.2
Parent bin: Protein homeostasis > ubiquitin-proteasome system > ubiquitin-fold protein conjugation
Child terms with annotated genes: Protein homeostasis > ubiquitin-proteasome system > ubiquitin-fold protein conjugation > SUMO conjugation (sumoylation) > ubiquitin-fold protein (SUMO) (7); Protein homeostasis > ubiquitin-proteasome system > ubiquitin-fold protein conjugation > SUMO conjugation (sumoylation) > SUMO activating E1 heterodimer (3); Protein homeostasis > ubiquitin-proteasome system > ubiquitin-fold protein conjugation > SUMO conjugation (sumoylation) > SUMO conjugation E2 enzyme (SCE1) (2); Protein homeostasis > ubiquitin-proteasome system > ubiquitin-fold protein conjugation > SUMO conjugation (sumoylation) > SUMO E3 ligase activities (3); Protein homeostasis > ubiquitin-proteasome system > ubiquitin-fold protein conjugation > SUMO conjugation (sumoylation) > SUMO chain-forming-ligase E4 enzyme (PIAL) (1)

Protein homeostasis > ubiquitin-proteasome system > ubiquitin-fold protein conjugation > SUMO conjugation (sumoylation) > ubiquitin-fold protein (SUMO) (7):
LOC109723569, Aco006147, Aco023429, Aco006636, LOC109711003, LOC109722858, Aco015826

Protein homeostasis > ubiquitin-proteasome system > ubiquitin-fold protein conjugation > SUMO conjugation (sumoylation) > SUMO activating E1 heterodimer (3):
- Aco003671
- Aco026512
- LOC109708972 (SUMO-activating enzyme subunit 1B-1-like)

Protein homeostasis > ubiquitin-proteasome system > ubiquitin-fold protein conjugation > SUMO conjugation (sumoylation) > SUMO conjugation E2 enzyme (SCE1) (2):
- Aco016642
- Aco015493

Protein homeostasis > ubiquitin-proteasome system > ubiquitin-fold protein conjugation > SUMO conjugation (sumoylation) > SUMO E3 ligase activities (3):
- Aco021301
- LOC109719848 (E3 SUMO-protein ligase SIZ2-like)
- LOC109721876 (E3 SUMO-protein ligase MMS21)

Protein homeostasis > ubiquitin-proteasome system > ubiquitin-fold protein conjugation > SUMO conjugation (sumoylation) > SUMO chain-forming-ligase E4 enzyme (PIAL) (1):
- LOC109718048 (E4 SUMO-protein ligase PIAL2-like)
